A KEGG organism pathway
Organism: Kushneria marisflavi (Prokaryotes > Bacteria > other Gammaproteobacteria > Kushneria)
Derived from the reference map by orthology, which does not show that the pathway is active here.

[Reaction sequence 1]
1. Pyruvate => (S)-2-Acetolactate. (S)-2-Acetolactate + CO2 <=> 2 Pyruvate (R00226, EC 2.2.1.6). Catalysed by acetolactate synthase I/II/III large subunit: B9H00_05175; acetolactate synthase I/III small subunit: B9H00_05170.
2. (S)-2-Acetolactate <=> 3-Hydroxy-3-methyl-2-oxobutanoic acid (R05071, EC 1.1.1.86). Catalysed by ketol-acid reductoisomerase: B9H00_05165.
3. 3-Hydroxy-3-methyl-2-oxobutanoic acid <=> (R)-2,3-Dihydroxy-3-methylbutanoate. (R)-2,3-Dihydroxy-3-methylbutanoate + NADP+ <=> 3-Hydroxy-3-methyl-2-oxobutanoic acid + NADPH + H+ (R04440, EC 1.1.1.86). Catalysed by ketol-acid reductoisomerase: B9H00_05165.
Alternative to steps 2-3: (S)-2-Acetolactate => (R)-2,3-Dihydroxy-3-methylbutanoate. (R)-2,3-Dihydroxy-3-methylbutanoate + NADP+ <=> (S)-2-Acetolactate + NADPH + H+ (R04439, EC 1.1.1.86). Catalysed by ketol-acid reductoisomerase: B9H00_05165.
4. (R)-2,3-Dihydroxy-3-methylbutanoate => 3-Methyl-2-oxobutanoic acid. (R)-2,3-Dihydroxy-3-methylbutanoate <=> 3-Methyl-2-oxobutanoic acid + H2O (R04441, EC 4.2.1.9). Catalysed by dihydroxy-acid dehydratase: B9H00_06325.
5. 3-Methyl-2-oxobutanoic acid => L-Valine. L-Valine + 2-Oxoglutarate <=> 3-Methyl-2-oxobutanoic acid + L-Glutamate (R01214, EC 2.6.1.42). Catalysed by branched-chain amino acid aminotransferase: B9H00_05040.
6. New starting compound: 2-Oxobutanoate => (S)-2-Aceto-2-hydroxybutanoate. Pyruvate + 2-Oxobutanoate <=> (S)-2-Aceto-2-hydroxybutanoate + CO2 (R08648, EC 2.2.1.6). Catalysed by acetolactate synthase I/II/III large subunit: B9H00_05175; acetolactate synthase I/III small subunit: B9H00_05170.
7. (S)-2-Aceto-2-hydroxybutanoate <=> (R)-3-Hydroxy-3-methyl-2-oxopentanoate (R05069, EC 1.1.1.86). Catalysed by ketol-acid reductoisomerase: B9H00_05165.
8. (R)-3-Hydroxy-3-methyl-2-oxopentanoate <=> (R)-2,3-Dihydroxy-3-methylpentanoate. (R)-2,3-Dihydroxy-3-methylpentanoate + NADP+ <=> (R)-3-Hydroxy-3-methyl-2-oxopentanoate + NADPH + H+ (R05068, EC 1.1.1.86). Catalysed by ketol-acid reductoisomerase: B9H00_05165.
9. (R)-2,3-Dihydroxy-3-methylpentanoate => (S)-3-Methyl-2-oxopentanoic acid. (R)-2,3-Dihydroxy-3-methylpentanoate <=> (S)-3-Methyl-2-oxopentanoic acid + H2O (R05070, EC 4.2.1.9). Catalysed by dihydroxy-acid dehydratase: B9H00_06325.
10. (S)-3-Methyl-2-oxopentanoic acid => L-Isoleucine. L-Isoleucine + 2-Oxoglutarate <=> (S)-3-Methyl-2-oxopentanoic acid + L-Glutamate (R02199, EC 2.6.1.42). Catalysed by branched-chain amino acid aminotransferase: B9H00_05040.

[Reaction sequence 2]
1. 3-Methyl-2-oxobutanoic acid + Acetyl-CoA => alpha-Isopropylmalate. alpha-Isopropylmalate + CoA <=> Acetyl-CoA + 3-Methyl-2-oxobutanoic acid + H2O (R01213, EC 2.3.3.13). Catalysed by 2-isopropylmalate synthase: B9H00_01860.
2. alpha-Isopropylmalate <=> (2R,3S)-3-Isopropylmalate. alpha-Isopropylmalate <=> 2-Isopropylmaleate + H2O (R03968, EC 4.2.1.33). Catalysed by 3-isopropylmalate/(R)-2-methylmalate dehydratase large subunit: B9H00_01680; 3-isopropylmalate/(R)-2-methylmalate dehydratase small subunit: B9H00_01675. Then: (2R,3S)-3-Isopropylmalate <=> 2-Isopropylmaleate + H2O (R04001, EC 4.2.1.33). Catalysed by 3-isopropylmalate/(R)-2-methylmalate dehydratase large subunit: B9H00_01680; 3-isopropylmalate/(R)-2-methylmalate dehydratase small subunit: B9H00_01675.
3. (2R,3S)-3-Isopropylmalate => 4-Methyl-2-oxopentanoate. (2R,3S)-3-Isopropylmalate + NAD+ <=> (2S)-2-Isopropyl-3-oxosuccinate + NADH + H+ (R04426, EC 1.1.1.85). Catalysed by 3-isopropylmalate dehydrogenase: B9H00_01665. Then: 4-Methyl-2-oxopentanoate + CO2 <=> (2S)-2-Isopropyl-3-oxosuccinate (R01652). Non-enzymatic.

[Reaction sequence 3 (genes listed for only part of it)]
1. Pyruvate => (R)-2-Methylmalate. Reaction R07399. No gene is listed for this step.
2. (R)-2-Methylmalate => 2-Methylmaleate. (R)-2-Methylmalate <=> 2-Methylmaleate + H2O (R03896, EC 4.2.1.35). Catalysed by 3-isopropylmalate/(R)-2-methylmalate dehydratase large subunit: B9H00_01680; 3-isopropylmalate/(R)-2-methylmalate dehydratase small subunit: B9H00_01675.
3. 2-Methylmaleate => D-erythro-3-Methylmalate. 2-Methylmaleate + H2O <=> D-erythro-3-Methylmalate (R03898, EC 4.2.1.35). Catalysed by 3-isopropylmalate/(R)-2-methylmalate dehydratase large subunit: B9H00_01680; 3-isopropylmalate/(R)-2-methylmalate dehydratase small subunit: B9H00_01675.
4. D-erythro-3-Methylmalate => 2-Oxobutanoate. 2-Oxobutanoate + CO2 + NADH + H+ <=> D-erythro-3-Methylmalate + NAD+ (R00994, EC 1.1.1.85). Catalysed by 3-isopropylmalate dehydrogenase: B9H00_01665.

[Further reactions]
L-Threonine => 2-Oxobutanoate. L-Threonine <=> 2-Oxobutanoate + Ammonia (R00996, EC 4.3.1.19). Catalysed by threonine dehydratase: B9H00_08035, B9H00_12790.
3-Methyl-2-oxobutanoic acid <=> L-Valine. L-Valine + Pyruvate <=> 3-Methyl-2-oxobutanoic acid + L-Alanine (R01215, EC 2.6.1.66). Catalysed by alanine-synthesizing transaminase: B9H00_14450.
L-Leucine <=> 4-Methyl-2-oxopentanoate. L-Leucine + 2-Oxoglutarate <=> 4-Methyl-2-oxopentanoate + L-Glutamate (R01090, EC 2.6.1.42). Catalysed by branched-chain amino acid aminotransferase: B9H00_05040.

Name of this pathway: Valine, leucine and isoleucine biosynthesis - Kushneria marisflavi
KEGG pathway kma00290
Class: Metabolism > Amino acid metabolism

[Modules complete in this genome]
Valine/isoleucine biosynthesis, pyruvate => valine / 2-oxobutanoate => isoleucine (M00019)
Isoleucine biosynthesis, threonine => 2-oxobutanoate => isoleucine (M00570)
Leucine biosynthesis, 2-oxoisovalerate => 2-oxoisocaproate (M00432)
